Glycolysis / Gluconeogenesis in Staphylococcus singaporensis
Subsystem of 2742142.6 (emmamglass/ProbioticsAndWomensHealth), a genome-scale metabolic model of Staphylococcus singaporensis. It holds 31 reactions and 54 genes.
The model file names no subsystems; reactions are grouped by the subsystem or pathway that their identifiers have in BiGG, VMH, KEGG or MetaCyc, so a group may be only a fragment of its pathway.
Identifiers like suh:SAMSHR1132_13880 are KEGG genes, often of other species, which seem to stand in for this genome's matching genes.

reaction | equation | compartment | EC | gene rule | PMID
ATP:alpha-D-glucose 6-phosphotransferase | ALPHA-D-GLUCOSE + ATP ⇌ 6-O-phosphonato-alpha-D-glucopyranose + ADP + H+ | cytosol | 2.7.1.1, 2.7.1.2 | suh:SAMSHR1132_13880 or mtim:DIR46_18455 or masw:AM586_23255 or care:LT85_3322 or hee:hmeg3_19115 or bkw:BkAM31D_08240 | -
RXN-6182 | 6-O-phosphonato-alpha-D-glucopyranose ⇌ 6-O-phosphonato-beta-D-fructofuranose | cytosol | 5.3.1.9 | eio:H9L01_02140 or sam:MW0844 | -
6-phosphofructokinase | ATP + 6-O-phosphonato-beta-D-fructofuranose ⇌ 1,6-di-O-phosphonato-beta-D-fructofuranose + ADP + H+ | cytosol | 2.7.1.11 | sah:SaurJH1_1789 | -
1,6-Diphosphofructose aldolase | 1,6-di-O-phosphonato-beta-D-fructofuranose ⇌ Glycerone-phosphate + Glyceraldehyde3-phosphate | cytosol | 4.1.2.13 | sau:SA1927 or sau:SA2399 | -
Triosephosphate Isomerase | Glyceraldehyde3-phosphate ⇌ Glycerone-phosphate | cytosol | 5.3.1.1 | suh:SAMSHR1132_07200 | -
3-phosphoglyceraldehyde dehydrogenase | NAD + Phosphate + Glyceraldehyde3-phosphate ⇌ NADH + H+ + 1,3-Bisphospho-D-glycerate | cytosol | 1.2.1.12, 1.2.1.59 | suh:SAMSHR1132_07180 or suh:SAMSHR1132_15140 | -
3-PGK | ATP + 3-Phosphoglycerate ⇌ 1,3-Bisphospho-D-glycerate + ADP | cytosol | 2.7.2.3 | suh:SAMSHR1132_07190 | -
D-fructose 1,6-diphosphatase | H2O + 1,6-di-O-phosphonato-beta-D-fructofuranose ⇌ Phosphate + 6-O-phosphonato-beta-D-fructofuranose | cytosol | 3.1.3.11 | sam:MW2435 | -
Protein-N(pai)-phosphohistidine:sugar N(pai)-phosphotransferase | Protein N-pros-phosphohistidine + ALPHA-D-GLUCOSE ⇌ Protein histidine + 6-O-phosphonato-alpha-D-glucopyranose | cytosol | 2.7.1.69 | suh:SAMSHR1132_02100 or suh:SAMSHR1132_12640 or suh:SAMSHR1132_01640 or hhl:Halha_1455 or suq:HMPREF0772_10653 | -
Protein-N(pai)-phosphohistidine:sugar N(pai)-phosphotransferase | Salicin + Protein N-pros-phosphohistidine ⇌ Salicin-6P + Protein histidine | cytosol | 2.7.1.69 | suh:SAMSHR1132_12640 or hhl:Halha_1455 | -
Salicin 6-phosphate glucohydrolase | Salicin-6P + H2O ⇌ Saligenin + beta-D-Glucose 6-phosphate | cytosol | 3.2.1.86 | sac:SACOL0251 | -
Glucokinase | beta-D-Glucose + ATP ⇌ beta-D-Glucose 6-phosphate + ADP + H+ | cytosol | 2.7.1.1, 2.7.1.2 | suh:SAMSHR1132_13880 or mtim:DIR46_18455 or masw:AM586_23255 or care:LT85_3322 or hee:hmeg3_19115 or bkw:BkAM31D_08240 | -
Glucose-6-Phosphate Isomerase | D-glucose-6-phosphate ⇌ beta-D-Glucose 6-phosphate | cytosol | 5.1.3.15, 5.3.1.9 | eio:H9L01_02140 or sam:MW0844 | -
Glucose-6-Phosphate Isomerase | beta-D-Glucose 6-phosphate ⇌ D-fructose-6-phosphate | cytosol | 5.3.1.9 | eio:H9L01_02140 or sam:MW0844 | -
Arbutin 6-phosphate glucohydrolase | Arbutin-6P + H2O ⇌ Quinol + beta-D-Glucose 6-phosphate | cytosol | 3.2.1.86 | sac:SACOL0251 | -
Protein-N(pai)-phosphohistidine:sugar N(pai)-phosphotransferase | Ursin + Protein N-pros-phosphohistidine ⇌ Arbutin-6P + Protein histidine | cytosol | 2.7.1.69 | suh:SAMSHR1132_12640 or hhl:Halha_1455 | -
(S)-Lactate:NAD+ oxidoreductase | L-Lactate + NAD ⇌ NADH + Pyruvate + H+ | cytosol | 1.1.1.27 | sam:MW2521 or suh:SAMSHR1132_02090 | -
pyruvate dehydrogenase E1 component alpha subunit | TPP + Pyruvate + H+ → 2-Hydroxyethyl-ThPP + CO2 | cytosol | 1.2.4.1, 2.2.1.6, 4.1.1.1 | suh:SAMSHR1132_09410 or sar:SAR2297 or suh:SAMSHR1132_09400 or sau:SA1860 or suh:SAMSHR1132_18760 | -
2-(alpha-Hydroxyethyl)thiamine diphosphate:lipoamide | Lipoamide + 2-Hydroxyethyl-ThPP ⇌ TPP + S-Acetyldihydrolipoamide | cytosol | 1.2.4.1 | suh:SAMSHR1132_09410 or suh:SAMSHR1132_09400 | -
DIHYDLIPACETRANS-RXN | Acetyl-CoA + Dihydrolipoamide ⇌ CoA + S-Acetyldihydrolipoamide | cytosol | 2.3.1.12 | sud:ST398NM01_1092 | -
pyruvate synthase | 2 Oxidizedferredoxin + CoA + Pyruvate ⇌ 2 Reducedferredoxin + CO2 + Acetyl-CoA + H+ | cytosol | 1.2.7.-, 1.2.7.1 | suh:SAMSHR1132_11320 or suh:SAMSHR1132_11330 | -
ATP:pyruvate 2-O-phosphotransferase | ADP + Phosphoenolpyruvate + H+ ⇌ ATP + Pyruvate | cytosol | 2.7.1.40 | suh:SAMSHR1132_15480 | -
ATP:oxaloacetate carboxy-lyase (transphosphorylating) | Oxaloacetate + ATP ⇌ Phosphoenolpyruvate + ADP + CO2 | cytosol | 4.1.1.49 | sux:SAEMRSA15_16990 | -
14-3-2-protein | 2-Phospho-D-glycerate ⇌ H2O + Phosphoenolpyruvate | cytosol | 4.2.1.11 | suh:SAMSHR1132_07220 | -
2-Phospho-D-glycerate 2,3-phosphomutase | 3-Phosphoglycerate ⇌ 2-Phospho-D-glycerate | cytosol | 5.4.2.1, 5.4.2.11, 5.4.2.12 | suh:SAMSHR1132_22450 or suh:SAMSHR1132_03480 or suh:SAMSHR1132_07210 or seqi:A6J79_07920 | -
ALCOHOL-DEHYDROG-RXN | Ethanol + NAD ⇌ NADH + H+ + Acetaldehyde | cytosol | 1.1.1.1, 1.1.1.71 | sauc:CA347_621 or reh:H16_B1699 or suh:SAMSHR1132_01220 or efa:EF0111 | -
Aldehyde Dehydrogenase, Putative (Aldh) | H2O + NAD + Acetaldehyde ⇌ NADH + Acetate + 2 H+ | cytosol | 1.2.1.3, 1.2.1.5 | suh:SAMSHR1132_17650 or suh:SAMSHR1132_19450 or sau:SA0162 | -
Acetyl-Coa Synthetase | ATP + CoA + Acetate → PPi + AMP + Acetyl-CoA + H+ | cytosol | 6.2.1.1 | suh:SAMSHR1132_24240 or suh:SAMSHR1132_15830 or lok:Loa_02491 | -
Phosphoglucomutase | Glucose-1-phosphate ⇌ D-glucose-6-phosphate | cytosol | 5.4.2.2, 5.4.2.5 | sac:SACOL2501 or salx:SALLE_v1c03860 | -
Enzyme N6-(Dihydrolipoyl)Lysine:Nad+ Oxidoreductase; Dihydrolipoyl Dehydrogenase | NAD + Dihydrolipoamide-E ⇌ NADH + H+ + Enzyme N6-(lipoyl)lysine | cytosol | 1.8.1.4 | suh:SAMSHR1132_13590 or sau:SA0946 | -
Aldose 1-epimerase | D-Glucose ⇌ beta-D-Glucose | cytosol | 5.1.3.3 | suh:SAMSHR1132_21630 | -

Genes: suh:SAMSHR1132_13880, mtim:DIR46_18455, masw:AM586_23255, care:LT85_3322, hee:hmeg3_19115, bkw:BkAM31D_08240, sam:MW2521, suh:SAMSHR1132_02090, suh:SAMSHR1132_07190, sux:SAEMRSA15_16990, suh:SAMSHR1132_09410, sar:SAR2297, suh:SAMSHR1132_09400, sau:SA1860, suh:SAMSHR1132_18760, eio:H9L01_02140, sam:MW0844, suh:SAMSHR1132_22450, suh:SAMSHR1132_03480, suh:SAMSHR1132_07210, seqi:A6J79_07920, sah:SaurJH1_1789, suh:SAMSHR1132_17650, suh:SAMSHR1132_19450, sau:SA0162, sauc:CA347_621, reh:H16_B1699, suh:SAMSHR1132_01220, efa:EF0111, suh:SAMSHR1132_07180, suh:SAMSHR1132_15140, sac:SACOL2501, salx:SALLE_v1c03860, suh:SAMSHR1132_11320, suh:SAMSHR1132_11330, suh:SAMSHR1132_02100, suh:SAMSHR1132_12640, suh:SAMSHR1132_01640, hhl:Halha_1455, suq:HMPREF0772_10653, suh:SAMSHR1132_13590, sau:SA0946, suh:SAMSHR1132_24240, suh:SAMSHR1132_15830, lok:Loa_02491, sac:SACOL0251, suh:SAMSHR1132_15480, sud:ST398NM01_1092, sau:SA1927, sau:SA2399, suh:SAMSHR1132_07200, suh:SAMSHR1132_21630, sam:MW2435, suh:SAMSHR1132_07220